Glycosylphosphatidylinositol-anchor biosynthesis in Crossiella cryophila

Class: Glycolipid biosynthesis. Proteins placed by automatic annotation (unreviewed entries).

Other members. Genes: HNR67_001319 (A0A7W7FQQ3)
